Glycerol fermentation in Capronia coronata CBS 617.96

Class: Polyol metabolism. Proteins placed by automatic annotation (unreviewed entries).

Sub-pathway: glycerone phosphate from glycerol (oxidative route)
Step 2 of 2: glycerone kinase (EC 2.7.1.29); triokinase (EC 2.7.1.28). Genes: A1O1_08297 (W9XS33), A1O1_01768 (W9YVV2), A1O1_02647 (W9ZIB5)
  dihydroxyacetone + ATP = dihydroxyacetone phosphate + ADP + H(+) [RHEA:15773]
  D-glyceraldehyde + ATP = D-glyceraldehyde 3-phosphate + ADP + H(+) [RHEA:13941]
